Organism: Chlamydomonas reinhardtii
Source: MapMan bin assignment (PLAZA 5.0)

De-novo pathway (3):
- CHLRE_02g141200v5 (nicotinate-nucleotide diphosphorylase (carboxylating))
- CHLRE_06g251450v5 (uncharacterized protein)
- CHLRE_12g528450v5 (uncharacterized protein)

Nicotinamide/nicotinate mononucleotide adenylyltransferase (1):
CHLRE_14g626950v5

Synthase (1):
- CHLRE_10g435250v5 (uncharacterized protein)

Kinase (3):
- CHLRE_10g431650v5 (uncharacterized protein)
- CHLRE_07g322950v5 (uncharacterized protein)
- CHLRE_12g560600v5 (uncharacterized protein)

MapMan bin: Coenzyme metabolism > NAD/NADP biosynthesis
Identifier: 7.9
Parent bin: Coenzyme metabolism
Child terms with annotated genes: Coenzyme metabolism > NAD/NADP biosynthesis > de-novo pathway (3); Coenzyme metabolism > NAD/NADP biosynthesis > nicotinamide/nicotinate mononucleotide adenylyltransferase (1); Coenzyme metabolism > NAD/NADP biosynthesis > NAD synthase (1); Coenzyme metabolism > NAD/NADP biosynthesis > NAD kinase (3)
